Pathway: Fatty acid degradation - Enterocloster bolteae
KEGG pathway cbol00071
Organism: Enterocloster bolteae (Prokaryotes > Bacteria > Clostridia > Enterocloster)
Genes are placed on KEGG's reference pathway by orthology. The organism may not use every step.
Class: Metabolism > Lipid metabolism

## Reactions
3-Oxohexanoyl-CoA <=> Butanoyl-CoA + Acetyl-CoA. Acetyl-CoA + Butanoyl-CoA <=> CoA + 3-Oxohexanoyl-CoA (R01177, EC 2.3.1.9). Catalysed by acetyl-CoA C-acetyltransferase: CGC65_01230, CGC65_20165, CGC65_24795.
Acetoacetyl-CoA <=> Acetyl-CoA. 2 Acetyl-CoA <=> CoA + Acetoacetyl-CoA (R00238, EC 2.3.1.9). Catalysed by acetyl-CoA C-acetyltransferase: CGC65_01230, CGC65_20165, CGC65_24795.
Hexadecanoic acid <=> Palmitoyl-CoA. ATP + Hexadecanoic acid + CoA <=> AMP + Palmitoyl-CoA + Diphosphate (R01280, EC 6.2.1.3). Catalysed by long-chain-fatty-acid---CoA ligase: CGC65_04225, CGC65_24760.
Primary alcohol <=> Aldehyde. Primary alcohol + NAD+ <=> Aldehyde + NADH + H+ (R00623, EC 1.1.1.1). Catalysed by acetaldehyde dehydrogenase / alcohol dehydrogenase: CGC65_30515.
Aldehyde <=> Fatty acid. Aldehyde + NAD+ + H2O <=> Fatty acid + NADH + H+ (R00631, EC 1.2.1.3). Catalysed by aldehyde dehydrogenase (NAD+): CGC65_02880.

## Modules complete in this genome
beta-Oxidation, acyl-CoA synthesis (M00086)
